# O-Antigen nucleotide sugar biosynthesis - Weissella soli
KEGG pathway wso00541
Organism: Weissella soli (Prokaryotes > Bacteria > Bacilli > Weissella)
The steps and any description are KEGG's general ones. This genome's genes are matched to them by orthology.
Only part of this genome's gene assignments is listed here.
Class: Metabolism > Glycan biosynthesis and metabolism

dTDP-L-Rha biosynthesis, Glc-1P => dTDP-L-Rha (module M00793, complete in this genome)
Step 1: D-Glucose 1-phosphate => dTDP-glucose. dTTP + D-Glucose 1-phosphate <=> Diphosphate + dTDP-glucose (R02328, EC 2.7.7.24). Catalysed by glucose-1-phosphate thymidylyltransferase: rfbA (WSWS_00219).
Step 2: dTDP-glucose => dTDP-4-oxo-6-deoxy-D-glucose. dTDP-glucose <=> dTDP-4-oxo-6-deoxy-D-glucose + H2O (R06513, EC 4.2.1.46). Catalysed by dTDP-glucose 4,6-dehydratase: rfbB (WSWS_00221).
Step 3: dTDP-4-oxo-6-deoxy-D-glucose <=> dTDP-4-dehydro-beta-L-rhamnose (R06514, EC 5.1.3.13). Catalysed by dTDP-4-dehydrorhamnose 3,5-epimerase: rfbC (WSWS_00220).
Step 4: dTDP-4-dehydro-beta-L-rhamnose => dTDP-L-rhamnose. dTDP-L-rhamnose + NADP+ <=> dTDP-4-dehydro-beta-L-rhamnose + NADPH + H+ (R02777, EC 1.1.1.133). Catalysed by dTDP-4-dehydrorhamnose reductase: rfbD (WSWS_00222).

Further reactions
D-Glucose 1-phosphate <=> UDP-glucose. UTP + D-Glucose 1-phosphate <=> Diphosphate + UDP-glucose (R00289, EC 2.7.7.9). Catalysed by UTP--glucose-1-phosphate uridylyltransferase: ugp2 (WSWS_01246), WSWS_01519.
N-Acetyl-alpha-D-glucosamine 1-phosphate => UDP-N-acetyl-alpha-D-glucosamine. UTP + N-Acetyl-alpha-D-glucosamine 1-phosphate <=> Diphosphate + UDP-N-acetyl-alpha-D-glucosamine (R00416, EC 2.7.7.23). Catalysed by bifunctional UDP-N-acetylglucosamine pyrophosphorylase / glucosamine-1-phosphate N-acetyltransferase: glmU (WSWS_00187).

Modules complete in this genome
dTDP-L-Rha biosynthesis, Glc-1P => dTDP-L-Rha (M00793)
